# Protein homeostasis > ubiquitin-proteasome system > ubiquitin-fold protein deconjugation > ubiquitin deconjugation > UBP deubiquitinase activities > deubiquitinase (UBP5/8-11)

Organism: Calamus simplicifolius
Source: MapMan bin assignment (PLAZA 5.0)

Genes assigned to this bin (5):
CALSI_Maker00010216, CALSI_Maker00032594, CALSI_Maker00026716, CALSI_Maker00050703, CALSI_Maker00027287

Identifier: 19.2.3.1.1.3
Parent bin: Protein homeostasis > ubiquitin-proteasome system > ubiquitin-fold protein deconjugation > ubiquitin deconjugation > UBP deubiquitinase activities
